tRNA modification in Jonquetella anthropi DSM 22815

Genome GCF_000237805.1 (Synergistota); 28 of 67 orthologous groups present.

- DusA, tRNA-dihydrouridine synthase (COG0042; EC 1.3.1.91): JONANDRAFT_RS03970 (WP_008522870.1, 342 aa)
  (1) 5,6-dihydrouridine(20) in tRNA + NADP(+) = uridine(20) in tRNA + NADPH + H(+). (2) 5,6-dihydrouridine(20) in tRNA + NAD(+) = uridine(20) in tRNA + NADH + H(+)
- MiaA, tRNA A37 N6-isopentenylltransferase MiaA (COG0324; EC 2.5.1.75): JONANDRAFT_RS06975 (WP_008523328.1, 316 aa)
  adenosine(37) in tRNA + dimethylallyl diphosphate = N(6)-dimethylallyladenosine(37) in tRNA + diphosphate
- MiaB, tRNA A37 methylthiotransferase MiaB (COG0621; EC 2.8.4.3): JONANDRAFT_RS03990 (WP_008522876.1, 437 aa), JONANDRAFT_RS06170 (WP_008523206.1, 447 aa), JONANDRAFT_RS07310 (WP_008519630.1, 431 aa)
  N(6)-dimethylallyladenosine(37) in tRNA + (sulfur carrier)-SH + AH2 + 2 S-adenosyl-L-methionine = 2-methylsulfanyl-N(6)-dimethylallyladenosine(37) in tRNA + (sulfur carrier)-H + 5'-deoxyadenosine + L-methionine + A + S-adenosyl-L-homocysteine + 2 H(+)
- TsaB, tRNA A37 threonylcarbamoyladenosine modification protein TsaB (COG1214): JONANDRAFT_RS02845 (WP_008522706.1, 216 aa)
- TsaC, tRNA A37 threonylcarbamoyladenosine synthetase subunit TsaC/SUA5/YrdC (COG0009; EC 2.7.7.87): JONANDRAFT_RS05980 (WP_008523170.1, 319 aa)
  L-threonine + hydrogencarbonate + ATP = L-threonylcarbamoyladenylate + diphosphate + H2O
- TsaD, tRNA A37 threonylcarbamoyltransferase TsaD (COG0533; EC 2.3.1.234): JONANDRAFT_RS00630 (WP_008521993.1, 353 aa)
  L-threonylcarbamoyladenylate + adenosine(37) in tRNA = N(6)-L-threonylcarbamoyladenosine(37) in tRNA + AMP + H(+)
- TsaE, tRNA A37 threonylcarbamoyladenosine biosynthesis protein TsaE (COG0802): JONANDRAFT_RS02840 (WP_008520736.1, 159 aa)
- TrmB, tRNA G46 N7-methylase TrmB (COG0220; EC 2.1.1.33): JONANDRAFT_RS02790 (WP_008522701.1, 310 aa)
  guanosine(46) in tRNA + S-adenosyl-L-methionine = N(7)-methylguanosine(46) in tRNA + S-adenosyl-L-homocysteine
- TrmD, tRNA G37 N-methylase TrmD (COG0336; EC 2.1.1.228): JONANDRAFT_RS03220 (WP_008520914.1, 382 aa)
  guanosine(37) in tRNA + S-adenosyl-L-methionine = N(1)-methylguanosine(37) in tRNA + S-adenosyl-L-homocysteine + H(+)
- MnmA, tRNA U34 2-thiouridine synthase MnmA/TrmU, contains the PP-loop ATPase domain (COG0482; EC 2.8.1.13): JONANDRAFT_RS04010 (WP_008522879.1, 344 aa)
  S-sulfanyl-L-cysteinyl-[protein] + uridine(34) in tRNA + AH2 + ATP = 2-thiouridine(34) in tRNA + L-cysteinyl-[protein] + A + AMP + diphosphate + H(+)
- MnmE, tRNA U34 5-carboxymethylaminomethyl modifying GTPase MnmE/TrmE (COG0486): JONANDRAFT_RS06755 (WP_008521909.1, 454 aa)
- MnmG, tRNA U34 5-carboxymethylaminomethyl modifying enzyme MnmG/GidA (COG0445): JONANDRAFT_RS00025 (WP_008522249.1, 628 aa)
- PcnB, tRNA nucleotidyltransferase/poly(A) polymerase (COG0617; EC 2.7.7.72): JONANDRAFT_RS02495 (WP_008522664.1, 435 aa)
  a tRNA precursor + 2 CTP + ATP = a tRNA with a 3' CCA end + 3 diphosphate
- QueA, S-adenosylmethionine:tRNA-ribosyltransferase-isomerase (queuine synthetase) (COG0809; EC 2.4.99.17): JONANDRAFT_RS03505 (WP_008522798.1, 361 aa)
  7-aminomethyl-7-carbaguanosine(34) in tRNA + S-adenosyl-L-methionine = epoxyqueuosine(34) in tRNA + adenine + L-methionine + 2 H(+)
- QueD, 6-pyruvoyl-tetrahydropterin synthase (COG0720; EC 4.1.2.50): JONANDRAFT_RS07555 (WP_008519722.1, 158 aa)
  7,8-dihydroneopterin 3'-triphosphate + H2O = 6-carboxy-5,6,7,8-tetrahydropterin + triphosphate + acetaldehyde + 2 H(+)
- SpoU, tRNA G18 (ribose-2'-O)-methylase SpoU (COG0566; EC 2.1.1.34): JONANDRAFT_RS02585 (WP_008520545.1, 278 aa)
  guanosine(18) in tRNA + S-adenosyl-L-methionine = 2'-O-methylguanosine(18) in tRNA + S-adenosyl-L-homocysteine + H(+)
- TadA, tRNA(Arg) A34 adenosine deaminase TadA (COG0590; EC 3.5.4.33): JONANDRAFT_RS02995 (WP_050756812.1, 165 aa)
  adenosine(34) in tRNA + H2O + H(+) = inosine(34) in tRNA + NH4(+)
- RluF, tRNA(Tyr)-35 pseudouridylate synthase RluF (COG1187): JONANDRAFT_RS04935 (WP_008521440.1, 241 aa)
- Tgt, Queuine/archaeosine tRNA-ribosyltransferase (COG0343; EC 2.4.2.29): JONANDRAFT_RS05975 (WP_008521661.1, 371 aa)
  7-aminomethyl-7-carbaguanine + guanosine(34) in tRNA = 7-aminomethyl-7-carbaguanosine(34) in tRNA + guanine
- TilS, tRNA(Ile)-lysidine synthase TilS/MesJ or tRNA-C32 2-thiocytidine synthase TtcA (COG0037; EC 6.3.4.19;EC 2.8.1.-): JONANDRAFT_RS02560 (WP_008520535.1, 419 aa), JONANDRAFT_RS03765 (WP_008521080.1, 281 aa)
  cytidine(34) in tRNA(Ile2) + L-lysine + ATP = lysidine(34) in tRNA(Ile2) + AMP + diphosphate + H(+)
- TmcAL, tRNA(Met) C34-N4-acetylcytidine synthase TmcAL (COG1323; EC 6.3.4.-): JONANDRAFT_RS02805 (WP_008522702.1, 406 aa)
- Trm4, tRNA-C34 or C48 C5-methylase Trm4/Trm9 (COG0144; EC:2.1.1.229;EC 2.1.1.-): JONANDRAFT_RS07290 (WP_008519622.1, 438 aa)
  5-(carboxymethyl)uridine(34) in tRNA + S-adenosyl-L-methionine = 5-(2-methoxy-2-oxoethyl)uridine(34) in tRNA + S-adenosyl-L-homocysteine
- TrmA, tRNA/tmRNA/rRNA uracil-C5-methylase, TrmA/RlmC/RlmD family (COG2265; EC 2.1.1.35;EC 2.1.1.189;EC 2.1.1.190): JONANDRAFT_RS02870 (WP_008522709.1, 538 aa)
  uridine(54) in tRNA + S-adenosyl-L-methionine = 5-methyluridine(54) in tRNA + S-adenosyl-L-homocysteine + H(+); uridine(747) in 23S rRNA + S-adenosyl-L-methionine = 5-methyluridine(747) in 23S rRNA + S-adenosyl-L-homocysteine + H(+); uridine(1939) in 23S rRNA + S-adenosyl-L-methionine = 5-methyluridine(1939) in 23S rRNA + S-adenosyl-L-homocysteine + H(+)
- TrmFO, Folate-dependent tRNA-U54 methylase TrmFO/GidA (COG1206; EC 2.1.1.74): JONANDRAFT_RS04200 (WP_008522906.1, 444 aa)
  (1) uridine(54) in tRNA + (6R)-5,10-methylene-5,6,7,8-tetrahydrofolate + NADH + H(+) = 5-methyluridine(54) in tRNA + (6S)-5,6,7,8-tetrahydrofolate + NAD(+). (2) uridine(54) in tRNA + (6R)-5,10-methylene-5,6,7,8-tetrahydrofolate + NADPH + H(+) = 5-methyluridine(54) in tRNA + (6S)-5,6,7,8-tetrahydrofolate + NADP(+)
- TapT, tRNA-U47 aminocarboxypropyltransferase TapT (COG1187; EC:2.5.1.25): JONANDRAFT_RS04935 (WP_008521440.1, 241 aa)
  a uridine in tRNA + S-adenosyl-L-methionine = a 3-[(3S)-3-amino-3-carboxypropyl]uridine in tRNA + S-methyl-5'-thioadenosine + H(+)
- TrmN6, tRNA1(Val) A37 N6-methylase TrmN6 (COG4123; EC 2.1.1.223): JONANDRAFT_RS06655 (WP_008521880.1, 246 aa)
  adenosine(37) in tRNA1(Val) + S-adenosyl-L-methionine = N(6)-methyladenosine(37) in tRNA1(Val) + S-adenosyl-L-homocysteine + H(+)
- TruA, tRNA-U38,U39,U40 pseudouridine synthase TruA (COG0101; EC 5.4.99.12): JONANDRAFT_RS05265 (WP_008523071.1, 250 aa)
  uridine(38/39/40) in tRNA = pseudouridine(38/39/40) in tRNA
- TruB, tRNA-U55 pseudouridine synthase TruB (COG0130; EC 5.4.99.25): JONANDRAFT_RS02705 (WP_008522694.1, 303 aa)
  uridine(55) in tRNA = pseudouridine(55) in tRNA
Not found in this genome: MiaE (COG4445), TcdA (COG1179), Bud32 (COG3642), Pcc1 (COG2892), Trm11 (COG1041), MnmC (COG4121), QueC (COG0603), QueE (COG0602), QueFC (COG0780), QueG (COG1600), CCA1 (COG1746), Cgi121 (COG1617), Gcd14 (COG2519), Pus10 (COG1258), SEN2 (COG1676), SelU (COG2603), Tan1 (COG1818), Thg1 (COG4021), TiaS (COG1571), TmcA (COG1444), Trl1 (COG5324), Trm5 (COG2520), Trm7 (COG0293), TrmJ (COG0565), Dcm (COG0270), CmoB (COG0500), CmoM (COG2227), TrmK (COG2384), TrmL (COG0219), TrmO (COG1720), TrmR (COG4122), TrmY (COG1901), Trm1 (COG1867), Trm10 (COG2419), Trm14 (COG0116), TruD (COG0585), Tyw1 (COG0731), Tyw3 (COG1590),  (COG2117)
